Pathway: Alanine, aspartate and glutamate metabolism - Hahella aquimaris
KEGG pathway hahh00250
Organism: Hahella aquimaris (Prokaryotes > Bacteria > other Gammaproteobacteria > Hahella)
Genes are placed on KEGG's reference pathway by orthology. The organism may not use every step.
Class: Metabolism > Amino acid metabolism

## Reactions
- L-Glutamate <=> Ammonia + 2-Oxoglutarate. L-Glutamate + NAD+ + H2O <=> 2-Oxoglutarate + Ammonia + NADH + H+ (R00243, EC 1.4.1.2). Catalysed by glutamate dehydrogenase: O5O45_03845.
- L-Glutamate <=> Ammonia + 2-Oxoglutarate. L-Glutamate + NADP+ + H2O <=> 2-Oxoglutarate + Ammonia + NADPH + H+ (R00248, EC 1.4.1.13). Catalysed by glutamate synthase (NADPH) large chain: gltB (O5O45_30330); glutamate synthase (NADPH) small chain: O5O45_30335.
- L-Glutamine + 2-Oxoglutarate => L-Glutamate. 2 L-Glutamate + NADP+ <=> L-Glutamine + 2-Oxoglutarate + NADPH + H+ (R00114, EC 1.4.1.13). Catalysed by glutamate synthase (NADPH) large chain: gltB; glutamate synthase (NADPH) small chain: O5O45_30335.
- L-Glutamate => L-Glutamine. ATP + L-Glutamate + Ammonia <=> ADP + Orthophosphate + L-Glutamine (R00253, EC 6.3.1.2). Catalysed by glutamine synthetase: glnA (O5O45_21110), O5O45_22455, O5O45_28670.
- L-Glutamine => Ammonia + L-Glutamate. L-Glutamine + H2O <=> L-Glutamate + Ammonia (R00256, EC 3.5.1.2, 6.3.5.5). Catalysed by glutaminase: O5O45_25630; carbamoyl-phosphate synthase large subunit: carB (O5O45_20265); carbamoyl-phosphate synthase small subunit: carA (O5O45_20270).
- L-Glutamine => Carbamoyl phosphate. 2 ATP + L-Glutamine + HCO3- + H2O <=> 2 ADP + Orthophosphate + L-Glutamate + Carbamoyl phosphate (R00575, EC 6.3.5.5). Catalysed by carbamoyl-phosphate synthase large subunit: carB; carbamoyl-phosphate synthase small subunit: carA.
- L-Glutamine => D-Glucosamine 6-phosphate. L-Glutamine + D-Fructose 6-phosphate <=> L-Glutamate + D-Glucosamine 6-phosphate (R00768, EC 2.6.1.16). Catalysed by glutamine---fructose-6-phosphate transaminase (isomerizing): glmS (O5O45_25460).
- L-Glutamine => 5-Phosphoribosylamine. 5-Phosphoribosylamine + Diphosphate + L-Glutamate <=> L-Glutamine + 5-Phospho-alpha-D-ribose 1-diphosphate + H2O (R01072, EC 2.4.2.14). Catalysed by amidophosphoribosyltransferase: purF (O5O45_06145).
- (S)-1-Pyrroline-5-carboxylate <=> L-Glutamate. (S)-1-Pyrroline-5-carboxylate + NAD+ + 2 H2O <=> L-Glutamate + NADH + H+ (R00707, EC 1.2.1.88). Catalysed by RHH-type transcriptional regulator, proline utilization regulon repressor / proline dehydrogenase / delta 1-pyrroline-5-carboxylate dehydrogenase: putA (O5O45_17275).
- (S)-1-Pyrroline-5-carboxylate <=> L-Glutamate. (S)-1-Pyrroline-5-carboxylate + NADP+ + 2 H2O <=> L-Glutamate + NADPH + H+ (R00708, EC 1.2.1.88). Catalysed by RHH-type transcriptional regulator, proline utilization regulon repressor / proline dehydrogenase / delta 1-pyrroline-5-carboxylate dehydrogenase: putA.
- L-Alanine <=> Pyruvate. L-Alanine + 2-Oxoglutarate <=> Pyruvate + L-Glutamate (R00258, EC 2.6.1.2). Catalysed by alanine-synthesizing transaminase: O5O45_05310.
- Pyruvate => L-Alanine. L-Alanine + NAD+ + H2O <=> Pyruvate + Ammonia + NADH + H+ (R00396, EC 1.4.1.1). Catalysed by alanine dehydrogenase: ald (O5O45_21365).
- L-Alanine => Pyruvate. L-Alanine + Glyoxylate <=> Pyruvate + Glycine (R00369, EC 2.6.1.44). Catalysed by alanine-glyoxylate transaminase / serine-glyoxylate transaminase / serine-pyruvate transaminase: O5O45_01270.
- L-Aspartate <=> Oxaloacetate. L-Aspartate + 2-Oxoglutarate <=> Oxaloacetate + L-Glutamate (R00355, EC 2.6.1.1). Catalysed by aspartate aminotransferase: O5O45_02900; aspartate aminotransferase: O5O45_12725.
- L-Aspartate => Oxaloacetate. L-Aspartate + H2O + Oxygen <=> Oxaloacetate + Ammonia + Hydrogen peroxide (R00357, EC 1.4.3.16). Catalysed by L-aspartate oxidase: nadB (O5O45_17425).
- L-Asparagine => L-Aspartate. L-Asparagine + H2O <=> L-Aspartate + Ammonia (R00485, EC 3.5.1.1). Catalysed by L-asparaginase: ansA (O5O45_27415); L-asparaginase / beta-aspartyl-peptidase: O5O45_27110.
- L-Aspartate => Fumarate. L-Aspartate <=> Fumarate + Ammonia (R00490, EC 4.3.1.1). Catalysed by aspartate ammonia-lyase: aspA (O5O45_17210).
- L-Aspartate <=> L-Asparagine. ATP + L-Aspartate + L-Glutamine + H2O <=> AMP + Diphosphate + L-Asparagine + L-Glutamate (R00578, EC 6.3.5.4). Catalysed by asparagine synthase (glutamine-hydrolysing): asnB (O5O45_01605), asnB (O5O45_05900), asnB (O5O45_05950), asnB (O5O45_05955), O5O45_18005, O5O45_29905.
- L-Aspartate => N6-(1,2-Dicarboxyethyl)-AMP. GTP + IMP + L-Aspartate <=> GDP + Orthophosphate + N6-(1,2-Dicarboxyethyl)-AMP (R01135, EC 6.3.4.4). Catalysed by adenylosuccinate synthase: O5O45_01130.
- N6-(1,2-Dicarboxyethyl)-AMP => Fumarate. N6-(1,2-Dicarboxyethyl)-AMP <=> Fumarate + AMP (R01083, EC 4.3.2.2). Catalysed by adenylosuccinate lyase: purB (O5O45_05440).
- L-Aspartate => N-Carbamoyl-L-aspartate. Carbamoyl phosphate + L-Aspartate <=> Orthophosphate + N-Carbamoyl-L-aspartate (R01397, EC 2.1.3.2). Catalysed by aspartate carbamoyltransferase catalytic subunit: O5O45_23060.
- L-Aspartate => N-(L-Arginino)succinate. ATP + L-Citrulline + L-Aspartate <=> AMP + Diphosphate + N-(L-Arginino)succinate (R01954, EC 6.3.4.5). Catalysed by argininosuccinate synthase: O5O45_02815.
- N-(L-Arginino)succinate => Fumarate. N-(L-Arginino)succinate <=> Fumarate + L-Arginine (R01086, EC 4.3.2.1). Catalysed by argininosuccinate lyase: argH (O5O45_23985).
